Murein Biosynthesis in Vibrio tritonius JCM 16456
Subsystem of EMBL GEMs Vibrio tritonius JCM 16456, a genome-scale metabolic model of Vibrio tritonius JCM 16456. It holds 12 reactions and 8 genes.
The model file names no subsystems; reactions are grouped by the subsystem or pathway that their identifiers have in BiGG, VMH, KEGG or MetaCyc, so a group may be only a fragment of its pathway.

- H2O + Two linked disacharide pentapeptide and tripeptide murein units (uncrosslinked, middle of chain) → D-Alanine + Two linked disacharide tetrapeptide and tripeptide murein units (uncrosslinked, middle of chain) in the periplasm. Murein D,D-carboxypeptidase (murein5p3p) (periplasm) (EC 3.4.16.4), encoded by WP_068714340.1 or WP_068714937.1.
- H2O + Two linked disacharide tetrapeptide and tripeptide murein units (uncrosslinked, middle of chain) → D-Alanine + Two linked disacharide tripeptide murein units (uncrosslinked, middle of chain) in the periplasm. Murein L,D-carboxypeptidase (murein4p3p) (periplasm) (EC 3.4.17.13), no gene assigned.
- 2 Undecaprenyl-diphospho-N-acetylmuramoyl-(N-acetylglucosamine)-L-ala-D-glu-meso-2,6-diaminopimeloyl-D-ala-D-ala [cytosol] → 2 H+ [cytosol] + 2 Undecaprenyl diphosphate [cytosol] + Two linked disacharide pentapeptide murein units (uncrosslinked, middle of chain) [periplasm]. Murein polymerizing transglycosylase, encoded by WP_068714963.1 or WP_068715387.1 or (WP_068714963.1 and WP_068716072.1) or (WP_068715387.1 and WP_068716072.1).
- Two linked disacharide pentapeptide murein units (uncrosslinked, middle of chain) → D-Alanine + Two disacharide linked murein units, pentapeptide crosslinked tetrapeptide (A2pm->D-ala) (middle of chain) in the periplasm. Murein crosslinking transpeptidase 1A:(A2pm->D-ala) (periplasm), encoded by WP_068712142.1 or WP_068714336.1 or WP_068714963.1 or WP_068715387.1.
- H2O + Two disacharide linked murein units, pentapeptide crosslinked tetrapeptide (A2pm->D-ala) (middle of chain) → D-Alanine + Two disacharide linked murein units, tetrapeptide corsslinked tetrapeptide (A2pm->D-ala) (middle of chain) in the periplasm. Murein D,D-carboxypeptidase (murein5px4p) (periplasm) (EC 3.4.16.4), encoded by WP_068714340.1 or WP_068714937.1.
- H2O + Two disacharide linked murein units, pentapeptide crosslinked tetrapeptide (A2pm->D-ala) (middle of chain) → D-Alanyl-D-alanine + Two disacharide linked murein units, tripeptide crosslinked tetrapeptide (A2pm->D-ala) (middle of chain) in the periplasm. Murein L,D-carboxypeptidase (murein5px4p) (periplasm) (EC 3.4.17.13), no gene assigned.
- Two linked disacharide pentapeptide murein units (uncrosslinked, middle of chain) → D-Alanyl-D-alanine + Two disacharide linked murein units, pentapeptide corsslinked tripeptide (A2pm->A2pm) (middle of chain) in the periplasm. Murein crosslinking transpeptidase 1B:(A2pm->A2pm) (periplasm), encoded by WP_068714963.1 or WP_068715387.1.
- H2O + Two linked disacharide pentapeptide murein units (uncrosslinked, middle of chain) → D-Alanine + Two linked disacharide pentapeptide and tetrapeptide murein units (uncrosslinked, middle of chain) in the periplasm. Murein D,D-carboxypeptidase (murein5p5p) (periplasm) (EC 3.4.16.4), encoded by WP_068714340.1 or WP_068714937.1.
- H2O + Two linked disacharide pentapeptide and tetrapeptide murein units (uncrosslinked, middle of chain) → D-Alanine + Two linked disacharide tetrapeptide murein units (uncrosslinked, middle of chain) in the periplasm. Murein D,D-carboxypeptidase (murein5p4p) (periplasm) (EC 3.4.16.4), encoded by WP_068714340.1 or WP_068714937.1.
- Undecaprenyl-diphospho-N-acetylmuramoyl-(N-acetylglucosamine)-L-ala-D-glu-meso-2,6-diaminopimeloyl-D-ala-D-ala [cytosol] + Two linked disacharide pentapeptide murein units (uncrosslinked, middle of chain) [periplasm] → H+ [cytosol] + Undecaprenyl diphosphate [cytosol] + Three linked disacharide pentapeptide murein units (uncrosslinked, middle of chain) [periplasm]. Murein polymerizing transglycosylase 2 (three linked units), encoded by WP_068714963.1 or WP_068715387.1 or WP_082712318.1 or (WP_068714963.1 and WP_068716072.1) or (WP_068715387.1 and WP_068716072.1).
- Three linked disacharide pentapeptide murein units (uncrosslinked, middle of chain) → 2 D-Alanine + Three disacharide linked murein units (pentapeptide crosslinked tetrapeptide (A2pm->D-ala) tetrapeptide corsslinked tetrapeptide (A2pm->D-ala)) (middle of chain) in the periplasm. Murein crosslinking transpeptidase 1A:(A2pm->D-ala) (periplasm), encoded by WP_068712142.1 or WP_068714336.1 or WP_068714963.1 or WP_068715387.1.
- H2O + Three disacharide linked murein units (pentapeptide crosslinked tetrapeptide (A2pm->D-ala) tetrapeptide corsslinked tetrapeptide (A2pm->D-ala)) (middle of chain) → D-Alanine + Three disacharide linked murein units (tetrapeptide crosslinked tetrapeptide (A2pm->D-ala) & tetrapeptide corsslinked tetrapeptide (A2pm->D-ala)) (middle of chain) in the periplasm. Murein D,D-carboxypeptidase (murein5px4px4p) (periplasm) (EC 3.4.16.4), encoded by WP_068714340.1 or WP_068714937.1.

Genes: WP_068712142.1, WP_068714336.1, WP_068714963.1, WP_068715387.1, WP_068714340.1, WP_068714937.1, WP_068716072.1, WP_082712318.1